S-adenosyl-L-methionine biosynthesis in Gordonia crocea

Class: Amino-acid biosynthesis. Proteins placed by automatic annotation (unreviewed entries).

Sub-pathway: S-adenosyl-L-methionine from L-methionine
Step 1 of 1: methionine adenosyltransferase (EC 2.5.1.6). Genes: metK (nbrc107697_19470, A0A7I9UXM8)
  L-methionine + ATP + H2O = S-adenosyl-L-methionine + phosphate + diphosphate [RHEA:21080]
